XMP biosynthesis via de novo pathway in Iodidimonas nitroreducens

Class: Purine metabolism. Proteins placed by automatic annotation (unreviewed entries).

Sub-pathway: XMP from IMP
Step 1 of 1: IMP dehydrogenase (EC 1.1.1.205). Genes: guaB (JCM17846_05260, A0A5A7N506)
  IMP + NAD(+) + H2O = XMP + NADH + H(+) [RHEA:11708]
